Organism: Microbacterium saperdae. Proteins placed by automatic annotation (unreviewed entries).

Member: tRNA (guanine(46)-N(7))-methyltransferase (EC 2.1.1.33). Genes: trmB (FB560_2227, A0A543BP06)
  guanosine(46) in tRNA + S-adenosyl-L-methionine = N(7)-methylguanosine(46) in tRNA + S-adenosyl-L-homocysteine [RHEA:42708]

Pathway: N(7)-methylguanine-tRNA biosynthesis (trna modification) in Microbacterium saperdae.
